Organism: Carica papaya
Source: PlantRegMap (part 2 of 2)
Method: promoter scan with the factor's binding motif, no further support

Genes with the motif in their promoter, continued:
evm.TU.supercontig_2747.1, evm.TU.supercontig_2756.2, evm.TU.supercontig_277.11, evm.TU.supercontig_277.14, evm.TU.supercontig_28.11, evm.TU.supercontig_28.123, evm.TU.supercontig_28.125, evm.TU.supercontig_28.128, evm.TU.supercontig_28.146, evm.TU.supercontig_28.162, evm.TU.supercontig_28.18, evm.TU.supercontig_28.26, evm.TU.supercontig_28.3, evm.TU.supercontig_28.31, evm.TU.supercontig_28.62, evm.TU.supercontig_28.76, evm.TU.supercontig_281.6, evm.TU.supercontig_282.9, evm.TU.supercontig_285.2, evm.TU.supercontig_287.4, evm.TU.supercontig_29.105, evm.TU.supercontig_29.112, evm.TU.supercontig_29.125, evm.TU.supercontig_29.136, evm.TU.supercontig_29.25,
evm.TU.supercontig_29.67, evm.TU.supercontig_29.81, evm.TU.supercontig_29.9, evm.TU.supercontig_29.91, evm.TU.supercontig_293.2, evm.TU.supercontig_295.4, evm.TU.supercontig_296.2, evm.TU.supercontig_2979.1, evm.TU.supercontig_3.109, evm.TU.supercontig_3.122, evm.TU.supercontig_3.133, evm.TU.supercontig_3.134, evm.TU.supercontig_3.144, evm.TU.supercontig_3.146, evm.TU.supercontig_3.148, evm.TU.supercontig_3.152, evm.TU.supercontig_3.153, evm.TU.supercontig_3.161, evm.TU.supercontig_3.167, evm.TU.supercontig_3.170, evm.TU.supercontig_3.181, evm.TU.supercontig_3.203, evm.TU.supercontig_3.205, evm.TU.supercontig_3.213, evm.TU.supercontig_3.219,
evm.TU.supercontig_3.234, evm.TU.supercontig_3.236, evm.TU.supercontig_3.237, evm.TU.supercontig_3.242, evm.TU.supercontig_3.243, evm.TU.supercontig_3.246, evm.TU.supercontig_3.255, evm.TU.supercontig_3.256, evm.TU.supercontig_3.350, evm.TU.supercontig_3.352, evm.TU.supercontig_3.358, evm.TU.supercontig_3.364, evm.TU.supercontig_3.388, evm.TU.supercontig_3.398, evm.TU.supercontig_3.42, evm.TU.supercontig_3.434, evm.TU.supercontig_3.451, evm.TU.supercontig_3.460, evm.TU.supercontig_3.466, evm.TU.supercontig_3.473, evm.TU.supercontig_3.484, evm.TU.supercontig_3.493, evm.TU.supercontig_3.505, evm.TU.supercontig_3.75, evm.TU.supercontig_30.115,
evm.TU.supercontig_30.141, evm.TU.supercontig_30.44, evm.TU.supercontig_30.51, evm.TU.supercontig_30.56, evm.TU.supercontig_30.57, evm.TU.supercontig_30.58, evm.TU.supercontig_30.75, evm.TU.supercontig_30.94, evm.TU.supercontig_301.4, evm.TU.supercontig_309.4, evm.TU.supercontig_31.107, evm.TU.supercontig_31.85, evm.TU.supercontig_31.94, evm.TU.supercontig_313.1, evm.TU.supercontig_315.1, evm.TU.supercontig_318.7, evm.TU.supercontig_318.8, evm.TU.supercontig_32.120, evm.TU.supercontig_32.16, evm.TU.supercontig_32.3, evm.TU.supercontig_32.53, evm.TU.supercontig_32.59, evm.TU.supercontig_32.83, evm.TU.supercontig_32.91, evm.TU.supercontig_327.3,
evm.TU.supercontig_328.1, evm.TU.supercontig_33.12, evm.TU.supercontig_33.16, evm.TU.supercontig_33.183, evm.TU.supercontig_33.192, evm.TU.supercontig_33.204, evm.TU.supercontig_33.32, evm.TU.supercontig_33.60, evm.TU.supercontig_33.90, evm.TU.supercontig_331.4, evm.TU.supercontig_3368.1, evm.TU.supercontig_3389.1, evm.TU.supercontig_34.127, evm.TU.supercontig_34.137, evm.TU.supercontig_34.142, evm.TU.supercontig_34.149, evm.TU.supercontig_34.27, evm.TU.supercontig_34.28, evm.TU.supercontig_34.56, evm.TU.supercontig_34.74, evm.TU.supercontig_34.95, evm.TU.supercontig_34.97, evm.TU.supercontig_3458.2, evm.TU.supercontig_346.3, evm.TU.supercontig_347.1,
evm.TU.supercontig_35.12, evm.TU.supercontig_35.15, evm.TU.supercontig_35.60, evm.TU.supercontig_35.62, evm.TU.supercontig_351.3, evm.TU.supercontig_353.5, evm.TU.supercontig_357.9, evm.TU.supercontig_36.102, evm.TU.supercontig_36.106, evm.TU.supercontig_36.155, evm.TU.supercontig_36.16, evm.TU.supercontig_36.179, evm.TU.supercontig_36.18, evm.TU.supercontig_36.187, evm.TU.supercontig_36.192, evm.TU.supercontig_36.2, evm.TU.supercontig_36.32, evm.TU.supercontig_36.44, evm.TU.supercontig_36.57, evm.TU.supercontig_36.69, evm.TU.supercontig_36.77, evm.TU.supercontig_36.8, evm.TU.supercontig_36.96, evm.TU.supercontig_366.2, evm.TU.supercontig_367.5,
evm.TU.supercontig_37.109, evm.TU.supercontig_37.113, evm.TU.supercontig_37.161, evm.TU.supercontig_37.164, evm.TU.supercontig_37.166, evm.TU.supercontig_37.171, evm.TU.supercontig_37.192, evm.TU.supercontig_37.194, evm.TU.supercontig_37.195, evm.TU.supercontig_37.206, evm.TU.supercontig_37.38, evm.TU.supercontig_37.60, evm.TU.supercontig_37.61, evm.TU.supercontig_37.70, evm.TU.supercontig_37.75, evm.TU.supercontig_37.85, evm.TU.supercontig_370.1, evm.TU.supercontig_371.3, evm.TU.supercontig_373.4, evm.TU.supercontig_3792.1, evm.TU.supercontig_38.18, evm.TU.supercontig_38.24, evm.TU.supercontig_38.30, evm.TU.supercontig_38.50, evm.TU.supercontig_38.89,
evm.TU.supercontig_3863.1, evm.TU.supercontig_39.27, evm.TU.supercontig_39.29, evm.TU.supercontig_39.80, evm.TU.supercontig_39.9, evm.TU.supercontig_390.1, evm.TU.supercontig_390.4, evm.TU.supercontig_390.8, evm.TU.supercontig_394.4, evm.TU.supercontig_4.112, evm.TU.supercontig_4.141, evm.TU.supercontig_4.168, evm.TU.supercontig_4.177, evm.TU.supercontig_4.192, evm.TU.supercontig_4.31, evm.TU.supercontig_40.18, evm.TU.supercontig_40.22, evm.TU.supercontig_40.27, evm.TU.supercontig_40.32, evm.TU.supercontig_40.42, evm.TU.supercontig_40.5, evm.TU.supercontig_40.50, evm.TU.supercontig_40.51, evm.TU.supercontig_40.73, evm.TU.supercontig_40.75,
evm.TU.supercontig_40.93, evm.TU.supercontig_4022.1, evm.TU.supercontig_4056.1, evm.TU.supercontig_41.20, evm.TU.supercontig_411.2, evm.TU.supercontig_414.4, evm.TU.supercontig_415.1, evm.TU.supercontig_415.2, evm.TU.supercontig_418.3, evm.TU.supercontig_42.115, evm.TU.supercontig_42.117, evm.TU.supercontig_42.140, evm.TU.supercontig_42.155, evm.TU.supercontig_42.161, evm.TU.supercontig_42.34, evm.TU.supercontig_42.40, evm.TU.supercontig_42.51, evm.TU.supercontig_42.78, evm.TU.supercontig_42.88, evm.TU.supercontig_425.3, evm.TU.supercontig_425.4, evm.TU.supercontig_43.110, evm.TU.supercontig_43.21, evm.TU.supercontig_43.22, evm.TU.supercontig_43.55,
evm.TU.supercontig_43.57, evm.TU.supercontig_43.65, evm.TU.supercontig_435.5, evm.TU.supercontig_44.118, evm.TU.supercontig_44.126, evm.TU.supercontig_44.138, evm.TU.supercontig_44.19, evm.TU.supercontig_44.56, evm.TU.supercontig_44.9, evm.TU.supercontig_44.96, evm.TU.supercontig_440.2, evm.TU.supercontig_444.5, evm.TU.supercontig_45.15, evm.TU.supercontig_45.16, evm.TU.supercontig_45.19, evm.TU.supercontig_46.102, evm.TU.supercontig_46.146, evm.TU.supercontig_46.164, evm.TU.supercontig_46.185, evm.TU.supercontig_46.25, evm.TU.supercontig_46.35, evm.TU.supercontig_46.37, evm.TU.supercontig_46.44, evm.TU.supercontig_46.45, evm.TU.supercontig_46.57,
evm.TU.supercontig_46.61, evm.TU.supercontig_46.84, evm.TU.supercontig_46.9, evm.TU.supercontig_46.95, evm.TU.supercontig_466.5, evm.TU.supercontig_47.29, evm.TU.supercontig_47.37, evm.TU.supercontig_47.56, evm.TU.supercontig_47.74, evm.TU.supercontig_473.3, evm.TU.supercontig_48.106, evm.TU.supercontig_48.115, evm.TU.supercontig_48.168, evm.TU.supercontig_48.201, evm.TU.supercontig_48.223, evm.TU.supercontig_48.234, evm.TU.supercontig_48.75, evm.TU.supercontig_4800.1, evm.TU.supercontig_486.2, evm.TU.supercontig_489.4, evm.TU.supercontig_49.103, evm.TU.supercontig_49.122, evm.TU.supercontig_49.136, evm.TU.supercontig_49.137, evm.TU.supercontig_49.142,
evm.TU.supercontig_49.147, evm.TU.supercontig_49.156, evm.TU.supercontig_49.27, evm.TU.supercontig_49.28, evm.TU.supercontig_49.66, evm.TU.supercontig_5.12, evm.TU.supercontig_5.120, evm.TU.supercontig_5.135, evm.TU.supercontig_5.173, evm.TU.supercontig_5.183, evm.TU.supercontig_5.193, evm.TU.supercontig_5.195, evm.TU.supercontig_5.205, evm.TU.supercontig_5.212, evm.TU.supercontig_5.218, evm.TU.supercontig_5.231, evm.TU.supercontig_5.237, evm.TU.supercontig_5.248, evm.TU.supercontig_5.249, evm.TU.supercontig_5.261, evm.TU.supercontig_5.271, evm.TU.supercontig_5.285, evm.TU.supercontig_5.289, evm.TU.supercontig_5.314, evm.TU.supercontig_5.358,
evm.TU.supercontig_5.51, evm.TU.supercontig_5.60, evm.TU.supercontig_5.63, evm.TU.supercontig_5.71, evm.TU.supercontig_5.83, evm.TU.supercontig_5.87, evm.TU.supercontig_5.90, evm.TU.supercontig_5.94, evm.TU.supercontig_50.10, evm.TU.supercontig_50.102, evm.TU.supercontig_50.123, evm.TU.supercontig_50.28, evm.TU.supercontig_50.34, evm.TU.supercontig_50.70, evm.TU.supercontig_50.78, evm.TU.supercontig_50.89, evm.TU.supercontig_50.90, evm.TU.supercontig_5007.2, evm.TU.supercontig_504.5, evm.TU.supercontig_51.104, evm.TU.supercontig_51.106, evm.TU.supercontig_51.107, evm.TU.supercontig_51.135, evm.TU.supercontig_51.151, evm.TU.supercontig_51.155,
evm.TU.supercontig_51.18, evm.TU.supercontig_51.21, evm.TU.supercontig_51.23, evm.TU.supercontig_51.93, evm.TU.supercontig_5185.2, evm.TU.supercontig_52.101, evm.TU.supercontig_52.108, evm.TU.supercontig_52.14, evm.TU.supercontig_52.140, evm.TU.supercontig_52.29, evm.TU.supercontig_52.3, evm.TU.supercontig_52.53, evm.TU.supercontig_52.57, evm.TU.supercontig_52.91, evm.TU.supercontig_52.97, evm.TU.supercontig_523.3, evm.TU.supercontig_53.10, evm.TU.supercontig_53.117, evm.TU.supercontig_53.144, evm.TU.supercontig_53.164, evm.TU.supercontig_53.2, evm.TU.supercontig_53.48, evm.TU.supercontig_53.49, evm.TU.supercontig_53.59, evm.TU.supercontig_53.77,
evm.TU.supercontig_53.99, evm.TU.supercontig_539.1, evm.TU.supercontig_54.40, evm.TU.supercontig_54.43, evm.TU.supercontig_54.5, evm.TU.supercontig_54.50, evm.TU.supercontig_54.51, evm.TU.supercontig_54.85, evm.TU.supercontig_54.88, evm.TU.supercontig_55.111, evm.TU.supercontig_55.112, evm.TU.supercontig_55.114, evm.TU.supercontig_55.135, evm.TU.supercontig_55.149, evm.TU.supercontig_55.150, evm.TU.supercontig_55.161, evm.TU.supercontig_55.175, evm.TU.supercontig_55.21, evm.TU.supercontig_55.27, evm.TU.supercontig_55.57, evm.TU.supercontig_55.59, evm.TU.supercontig_55.73, evm.TU.supercontig_55.89, evm.TU.supercontig_55.94, evm.TU.supercontig_55.97,
evm.TU.supercontig_56.1, evm.TU.supercontig_56.100, evm.TU.supercontig_56.31, evm.TU.supercontig_56.76, evm.TU.supercontig_56.94, evm.TU.supercontig_57.33, evm.TU.supercontig_57.64, evm.TU.supercontig_57.75, evm.TU.supercontig_570.4, evm.TU.supercontig_572.3, evm.TU.supercontig_573.3, evm.TU.supercontig_58.10, evm.TU.supercontig_58.108, evm.TU.supercontig_58.18, evm.TU.supercontig_58.19, evm.TU.supercontig_58.33, evm.TU.supercontig_58.37, evm.TU.supercontig_58.55, evm.TU.supercontig_58.64, evm.TU.supercontig_58.77, evm.TU.supercontig_58.79, evm.TU.supercontig_58.95, evm.TU.supercontig_589.1, evm.TU.supercontig_59.101, evm.TU.supercontig_59.112,
evm.TU.supercontig_59.120, evm.TU.supercontig_59.132, evm.TU.supercontig_59.5, evm.TU.supercontig_59.90, evm.TU.supercontig_59.92, evm.TU.supercontig_59.96, evm.TU.supercontig_594.3, evm.TU.supercontig_599.3, evm.TU.supercontig_6.12, evm.TU.supercontig_6.122, evm.TU.supercontig_6.159, evm.TU.supercontig_6.160, evm.TU.supercontig_6.171, evm.TU.supercontig_6.174, evm.TU.supercontig_6.178, evm.TU.supercontig_6.185, evm.TU.supercontig_6.21, evm.TU.supercontig_6.227, evm.TU.supercontig_6.228, evm.TU.supercontig_6.254, evm.TU.supercontig_6.255, evm.TU.supercontig_6.259, evm.TU.supercontig_6.267, evm.TU.supercontig_6.282, evm.TU.supercontig_6.287,
evm.TU.supercontig_6.295, evm.TU.supercontig_6.348, evm.TU.supercontig_6.349, evm.TU.supercontig_6.368, evm.TU.supercontig_6.387, evm.TU.supercontig_6.401, evm.TU.supercontig_6.432, evm.TU.supercontig_6.53, evm.TU.supercontig_6.6, evm.TU.supercontig_6.74, evm.TU.supercontig_6.76, evm.TU.supercontig_6.8, evm.TU.supercontig_6.95, evm.TU.supercontig_60.10, evm.TU.supercontig_60.31, evm.TU.supercontig_60.71, evm.TU.supercontig_60.86, evm.TU.supercontig_60.96, evm.TU.supercontig_60.98, evm.TU.supercontig_604.3, evm.TU.supercontig_604.5, evm.TU.supercontig_61.13, evm.TU.supercontig_61.34, evm.TU.supercontig_61.42, evm.TU.supercontig_61.5,
evm.TU.supercontig_618.1, evm.TU.supercontig_62.122, evm.TU.supercontig_62.123, evm.TU.supercontig_62.132, evm.TU.supercontig_62.139, evm.TU.supercontig_62.142, evm.TU.supercontig_62.27, evm.TU.supercontig_62.34, evm.TU.supercontig_62.42, evm.TU.supercontig_62.5, evm.TU.supercontig_62.53, evm.TU.supercontig_62.55, evm.TU.supercontig_62.8, evm.TU.supercontig_62.86, evm.TU.supercontig_621.4, evm.TU.supercontig_63.27, evm.TU.supercontig_63.29, evm.TU.supercontig_63.31, evm.TU.supercontig_637.1, evm.TU.supercontig_639.1, evm.TU.supercontig_64.103, evm.TU.supercontig_64.104, evm.TU.supercontig_64.111, evm.TU.supercontig_64.122, evm.TU.supercontig_64.123,
evm.TU.supercontig_64.134, evm.TU.supercontig_64.148, evm.TU.supercontig_64.169, evm.TU.supercontig_64.49, evm.TU.supercontig_64.55, evm.TU.supercontig_64.71, evm.TU.supercontig_64.77, evm.TU.supercontig_64.80, evm.TU.supercontig_64.94, evm.TU.supercontig_648.1, evm.TU.supercontig_65.104, evm.TU.supercontig_65.105, evm.TU.supercontig_65.109, evm.TU.supercontig_65.118, evm.TU.supercontig_65.123, evm.TU.supercontig_65.131, evm.TU.supercontig_65.156, evm.TU.supercontig_65.20, evm.TU.supercontig_65.22, evm.TU.supercontig_65.36, evm.TU.supercontig_65.72, evm.TU.supercontig_65.76, evm.TU.supercontig_65.80, evm.TU.supercontig_65.96, evm.TU.supercontig_66.106,
evm.TU.supercontig_66.21, evm.TU.supercontig_66.22, evm.TU.supercontig_66.67, evm.TU.supercontig_66.71, evm.TU.supercontig_663.2, evm.TU.supercontig_67.15, evm.TU.supercontig_67.21, evm.TU.supercontig_670.2, evm.TU.supercontig_676.4, evm.TU.supercontig_677.2, evm.TU.supercontig_68.11, evm.TU.supercontig_68.8, evm.TU.supercontig_69.21, evm.TU.supercontig_69.63, evm.TU.supercontig_69.74, evm.TU.supercontig_7.15, evm.TU.supercontig_7.222, evm.TU.supercontig_7.240, evm.TU.supercontig_7.265, evm.TU.supercontig_7.30, evm.TU.supercontig_7.40, evm.TU.supercontig_7.49, evm.TU.supercontig_7.60, evm.TU.supercontig_7.75, evm.TU.supercontig_70.100,
evm.TU.supercontig_70.105, evm.TU.supercontig_70.17, evm.TU.supercontig_70.33, evm.TU.supercontig_70.42, evm.TU.supercontig_70.48, evm.TU.supercontig_70.50, evm.TU.supercontig_70.6, evm.TU.supercontig_70.63, evm.TU.supercontig_70.78, evm.TU.supercontig_705.1, evm.TU.supercontig_706.1, evm.TU.supercontig_71.14, evm.TU.supercontig_71.28, evm.TU.supercontig_71.3, evm.TU.supercontig_71.38, evm.TU.supercontig_71.51, evm.TU.supercontig_71.58, evm.TU.supercontig_71.62, evm.TU.supercontig_710.1, evm.TU.supercontig_710.2, evm.TU.supercontig_711.3, evm.TU.supercontig_72.46, evm.TU.supercontig_72.57, evm.TU.supercontig_72.65, evm.TU.supercontig_720.3,
evm.TU.supercontig_73.15, evm.TU.supercontig_73.21, evm.TU.supercontig_73.28, evm.TU.supercontig_73.29, evm.TU.supercontig_73.33, evm.TU.supercontig_73.41, evm.TU.supercontig_73.7, evm.TU.supercontig_737.3, evm.TU.supercontig_738.2, evm.TU.supercontig_74.15, evm.TU.supercontig_74.25, evm.TU.supercontig_74.36, evm.TU.supercontig_74.39, evm.TU.supercontig_74.50, evm.TU.supercontig_74.60, evm.TU.supercontig_74.73, evm.TU.supercontig_74.77, evm.TU.supercontig_75.108, evm.TU.supercontig_75.120, evm.TU.supercontig_75.18, evm.TU.supercontig_75.23, evm.TU.supercontig_75.32, evm.TU.supercontig_75.60, evm.TU.supercontig_75.72, evm.TU.supercontig_75.80,
evm.TU.supercontig_75.91, evm.TU.supercontig_756.4, evm.TU.supercontig_76.13, evm.TU.supercontig_76.42, evm.TU.supercontig_76.57, evm.TU.supercontig_76.65, evm.TU.supercontig_76.8, evm.TU.supercontig_77.2, evm.TU.supercontig_77.47, evm.TU.supercontig_77.59, evm.TU.supercontig_77.6, evm.TU.supercontig_77.60, evm.TU.supercontig_775.2, evm.TU.supercontig_78.2, evm.TU.supercontig_78.21, evm.TU.supercontig_78.39, evm.TU.supercontig_78.58, evm.TU.supercontig_78.73, evm.TU.supercontig_79.17, evm.TU.supercontig_79.64, evm.TU.supercontig_8.109, evm.TU.supercontig_8.111, evm.TU.supercontig_8.113, evm.TU.supercontig_8.140, evm.TU.supercontig_8.141,
evm.TU.supercontig_8.152, evm.TU.supercontig_8.153, evm.TU.supercontig_8.160, evm.TU.supercontig_8.173, evm.TU.supercontig_8.181, evm.TU.supercontig_8.185, evm.TU.supercontig_8.196, evm.TU.supercontig_8.199, evm.TU.supercontig_8.200, evm.TU.supercontig_8.208, evm.TU.supercontig_8.209, evm.TU.supercontig_8.220, evm.TU.supercontig_8.221, evm.TU.supercontig_8.236, evm.TU.supercontig_8.251, evm.TU.supercontig_8.257, evm.TU.supercontig_8.289, evm.TU.supercontig_8.81, evm.TU.supercontig_8.85, evm.TU.supercontig_80.109, evm.TU.supercontig_80.121, evm.TU.supercontig_80.125, evm.TU.supercontig_80.58, evm.TU.supercontig_80.59, evm.TU.supercontig_80.82,
evm.TU.supercontig_80.90, evm.TU.supercontig_80.99, evm.TU.supercontig_807.1, evm.TU.supercontig_807.2, evm.TU.supercontig_81.106, evm.TU.supercontig_81.119, evm.TU.supercontig_81.130, evm.TU.supercontig_81.139, evm.TU.supercontig_81.143, evm.TU.supercontig_81.144, evm.TU.supercontig_81.145, evm.TU.supercontig_81.147, evm.TU.supercontig_81.148, evm.TU.supercontig_81.90, evm.TU.supercontig_82.76, evm.TU.supercontig_828.3, evm.TU.supercontig_83.5, evm.TU.supercontig_83.8, evm.TU.supercontig_83.80, evm.TU.supercontig_836.1, evm.TU.supercontig_84.120, evm.TU.supercontig_84.121, evm.TU.supercontig_84.27, evm.TU.supercontig_84.28, evm.TU.supercontig_84.43,
evm.TU.supercontig_84.44, evm.TU.supercontig_84.45, evm.TU.supercontig_84.63, evm.TU.supercontig_84.65, evm.TU.supercontig_84.78, evm.TU.supercontig_84.83, evm.TU.supercontig_84.85, evm.TU.supercontig_847.1, evm.TU.supercontig_85.122, evm.TU.supercontig_85.45, evm.TU.supercontig_85.46, evm.TU.supercontig_85.50, evm.TU.supercontig_85.59, evm.TU.supercontig_85.69, evm.TU.supercontig_85.7, evm.TU.supercontig_854.3, evm.TU.supercontig_86.4, evm.TU.supercontig_86.51, evm.TU.supercontig_87.63, evm.TU.supercontig_87.90, evm.TU.supercontig_877.1, evm.TU.supercontig_88.13, evm.TU.supercontig_88.4, evm.TU.supercontig_89.20, evm.TU.supercontig_89.67,
evm.TU.supercontig_89.9, evm.TU.supercontig_895.2, evm.TU.supercontig_9.116, evm.TU.supercontig_9.137, evm.TU.supercontig_9.144, evm.TU.supercontig_9.15, evm.TU.supercontig_9.170, evm.TU.supercontig_9.201, evm.TU.supercontig_9.215, evm.TU.supercontig_9.220, evm.TU.supercontig_9.237, evm.TU.supercontig_9.249, evm.TU.supercontig_9.262, evm.TU.supercontig_9.279, evm.TU.supercontig_9.3, evm.TU.supercontig_9.353, evm.TU.supercontig_9.48, evm.TU.supercontig_9.50, evm.TU.supercontig_9.97, evm.TU.supercontig_90.14, evm.TU.supercontig_90.18, evm.TU.supercontig_90.19, evm.TU.supercontig_90.22, evm.TU.supercontig_90.3, evm.TU.supercontig_90.62,
evm.TU.supercontig_909.2, evm.TU.supercontig_91.30, evm.TU.supercontig_91.31, evm.TU.supercontig_91.32, evm.TU.supercontig_91.33, evm.TU.supercontig_91.53, evm.TU.supercontig_91.64, evm.TU.supercontig_91.79, evm.TU.supercontig_92.106, evm.TU.supercontig_92.23, evm.TU.supercontig_92.61, evm.TU.supercontig_92.82, evm.TU.supercontig_93.16, evm.TU.supercontig_939.2, evm.TU.supercontig_94.10, evm.TU.supercontig_94.3, evm.TU.supercontig_94.35, evm.TU.supercontig_94.59, evm.TU.supercontig_95.14, evm.TU.supercontig_95.71, evm.TU.supercontig_95.78, evm.TU.supercontig_95.79, evm.TU.supercontig_953.3, evm.TU.supercontig_96.15, evm.TU.supercontig_97.105,
evm.TU.supercontig_97.13, evm.TU.supercontig_97.51, evm.TU.supercontig_97.58, evm.TU.supercontig_97.7, evm.TU.supercontig_97.86, evm.TU.supercontig_970.1, evm.TU.supercontig_98.15, evm.TU.supercontig_98.18, evm.TU.supercontig_98.25, evm.TU.supercontig_98.27, evm.TU.supercontig_98.69, evm.TU.supercontig_99.17, evm.TU.supercontig_99.43, evm.TU.supercontig_99.53, evm.TU.supercontig_99.55, evm.TU.supercontig_991.1, evm.TU.supercontig_996.2, gevm.TU.contig_24967.4, gevm.TU.contig_25049.4, gevm.TU.contig_25091.3, gevm.TU.contig_26005.1, gevm.TU.contig_26005.2, gevm.TU.contig_26343.4, gevm.TU.contig_26396.1, gevm.TU.contig_26396.2,
gevm.TU.contig_26556.1, gevm.TU.contig_26789.5, gevm.TU.contig_27001.1, gevm.TU.contig_27491.1, gevm.TU.contig_28389.3, gevm.TU.contig_28448.3, gevm.TU.contig_28770.3, gevm.TU.contig_28877.3, gevm.TU.contig_29104.2, gevm.TU.contig_29128.3, gevm.TU.contig_29144.1, gevm.TU.contig_29962.2, gevm.TU.contig_30173.1, gevm.TU.contig_30279.1, gevm.TU.contig_30366.1, gevm.TU.contig_30793.3, gevm.TU.contig_30992.3, gevm.TU.contig_31068.3, gevm.TU.contig_31432.2, gevm.TU.contig_31478.1, gevm.TU.contig_31684.1, gevm.TU.contig_31684.2, gevm.TU.contig_31806.1, gevm.TU.contig_32257.1, gevm.TU.contig_32484.1,
gevm.TU.contig_32507.1, gevm.TU.contig_32694.1, gevm.TU.contig_32743.1, gevm.TU.contig_32899.2, gevm.TU.contig_33004.2, gevm.TU.contig_33188.2, gevm.TU.contig_36442.2, gevm.TU.contig_36505.2, gevm.TU.contig_36787.1, gevm.TU.contig_36787.2, gevm.TU.contig_40521.2, gevm.TU.contig_40543.1, gevm.TU.contig_47772.1, gevm.TU.contig_47772.2

Regulon: evm.TU.supercontig_51.23 targets
